Glycogen biosynthesis in Nocardia alba

Class: Glycan biosynthesis. Proteins placed by automatic annotation (unreviewed entries).

Member: glucose-1-phosphate adenylyltransferase (EC 2.7.7.27). Genes: glgC (DFR71_0771, A0A4R1FXE4)
  alpha-D-glucose 1-phosphate + ATP + H(+) = ADP-alpha-D-glucose + diphosphate [RHEA:12120]
Other members. Genes: glgB (DFR71_6578, A0A4R1F9K1)
